L-methionine biosynthesis via de novo pathway in Limnobaculum zhutongyuii

Class: Amino-acid biosynthesis. Proteins placed by automatic annotation (unreviewed entries).

Sub-pathway: L-homoserine from L-aspartate
Step 1 of 3: aspartate kinase (EC 2.7.2.4). Genes: lysC (EKN56_16660, A0A411WNY0)
  L-aspartate + ATP = 4-phospho-L-aspartate + ADP [RHEA:23776]
Step 1 of 3: aspartate kinase (EC 2.7.2.4); homoserine dehydrogenase (EC 1.1.1.3). Genes: EKN56_00690 (A0A411WFT3), thrA (EKN56_14270, A0A411WMU7)
  L-aspartate + ATP = 4-phospho-L-aspartate + ADP [RHEA:23776]
  L-homoserine + NAD(+) = L-aspartate 4-semialdehyde + NADH + H(+) [RHEA:15757]
  L-homoserine + NADP(+) = L-aspartate 4-semialdehyde + NADPH + H(+) [RHEA:15761]
Step 2 of 3: aspartate-semialdehyde dehydrogenase (EC 1.2.1.11). Genes: asd (EKN56_19055, A0A411WPW8)
  L-aspartate 4-semialdehyde + phosphate + NADP(+) = 4-phospho-L-aspartate + NADPH + H(+) [RHEA:24284]

Sub-pathway: L-methionine from L-homocysteine (MetE route)
Step 1 of 1: 5-methyltetrahydropteroyltriglutamate--homocysteine S-methyltransferase (EC 2.1.1.14). Genes: metE (EKN56_01150, A0A411WFZ1)
  5-methyltetrahydropteroyltri-L-glutamate + L-homocysteine = tetrahydropteroyltri-L-glutamate + L-methionine [RHEA:21196]

Sub-pathway: L-methionine from L-homocysteine (MetH route)
Step 1 of 1: methionine synthase (EC 2.1.1.13). Genes: metH (EKN56_16690, A0A411WNT8)
  (6S)-5-methyl-5,6,7,8-tetrahydrofolate + L-homocysteine = (6S)-5,6,7,8-tetrahydrofolate + L-methionine [RHEA:11172]

Sub-pathway: O-succinyl-L-homoserine from L-homoserine
Step 1 of 1: homoserine O-succinyltransferase (EC 2.3.1.46). Genes: metAS (EKN56_16695, A0A411WPE5)
  L-homoserine + succinyl-CoA = O-succinyl-L-homoserine + CoA [RHEA:22008]
